# Endocytosis - Ahaetulla prasina (Asian vine snake)
KEGG pathway apri04144
Organism: Ahaetulla prasina (Asian vine snake) (Eukaryotes > Animals > Reptiles > Squamata)
Projected from a reference pathway through KEGG orthologs, so not all of it need apply to this organism.
Class: Cellular Processes > Transport and catabolism

## Interactions and regulation (reference wiring, genes placed by orthology)
  Key: -> activation, -| inhibition, => induced expression, =| repressed expression, --- binding, -+- dissociation, ..> indirect effect, -/- lost interaction, ... state change.
  TGFBR1/TGFBR2/131203859 [TGFBR2] phosphorylates SMAD2/SMAD3
  the complex of SH3KBP1 + SH3GL3 group (SH3GL3, SH3GL1, SH3GL2, SH3GLB1, SH3GLB2) + CBL/CBLC/CBLB --- EGFR group (EGFR, PDGFRA, FGFR2, FGFR3, FGFR4, IGF1R)
  the complex of EPN2/EPN3/EPN1 + EPS15L1/EPS15 --- EGFR group
  the complex of CLTA group (CLTA, CLTB, CLTCL1, CLTC) + AP2A2 group (AP2A2, AP2A1, AP2B1, AP2M1, AP2S1) --- EHD2
  CBL group (CBL, CBLC, CBLB, NEDD4L, MDM2, TRAF6, RNF41, ITCH, SMURF1, SMURF2, WWP1) ubiquitinates EGFR group
  DAB2 --- LDLR
  The complex of GRK7 group (GRK7, GRK3, GRK6, GRK5, 131203695 [GRK4_5_6]) + ARRB2/ARRB1 phosphorylates CXCR4/131196623 [CCR5]
  RHOA/131190059 [RHOA] --- IL2RB/IL2RG/131201791 [IL2RA]
  SRC phosphorylates CAV1 group (CAV1, CAV2, 131193306 [CAV2], 131192247 [CAV3])
  VPS45 --- RBSN
  RBSN --- RAB4A; EHD1
  RAB4A --- RUFY1/RUFY2
  EHD1 --- RAB11FIP2/RAB11FIP1
  RAB11FIP2/RAB11FIP1 --- RAB11A/RAB11B/131186492 [RAB11A]
  CHMP5 --- VPS4A/VPS4B
  VPS4A/VPS4B --- VTA1
  CHMP7 --- CHMP4B/CHMP4A/CHMP4C
  CHMP4B/CHMP4A/CHMP4C --- PDCD6IP
  CHMP1A/CHMP1B --- the complex of VPS4A/VPS4B + VTA1; CHMP2B
  HGS --- STAM/STAM2
  MVB12B/MVB12A --- PDCD6IP

## Genes
  131186790: putative PIP5K1A and PSMD4-like protein [K00889; EC 2.7.1.68]
  PIP5K1C (131188306): phosphatidylinositol 4-phosphate 5-kinase type-1 gamma isoform X1 [K00889; EC 2.7.1.68]
  PIP5K1B (131191073): phosphatidylinositol 4-phosphate 5-kinase type-1 beta isoform X1 [K00889; EC 2.7.1.68]
  GRK7 (131200864): rhodopsin kinase GRK7 isoform X1 [K00909; EC 2.7.11.14]
  GRK3 (131185833): beta-adrenergic receptor kinase 2 [K00910; EC 2.7.11.15]
  PLD2 (131197363): phospholipase D2 isoform X1 [K01115; EC 3.1.4.4]
  PLD1 (131201328): phospholipase D1 [K01115; EC 3.1.4.4]
  DNM1 (131186239): dynamin-1 isoform X1 [K01528; EC 3.6.5.5]
  HRAS (131184917): GTPase HRas [K02833]
  TRAF6 (131187423): TNF receptor-associated factor 6 [K03175; EC 2.3.2.27]
  131186785: heat shock 70 kDa protein-like [K03283]
  131186786: heat shock 70 kDa protein II-like [K03283]
  HSPA8 (131203904): heat shock cognate 71 kDa protein [K03283]
  131204847: heat shock cognate 71 kDa protein-like [K03283]
  131196623: C-C chemokine receptor type 5-like [K04180]
  CXCR4 (131203520): C-X-C chemokine receptor type 4 isoform X1 [K04189]
  PARD3 (131197528): partitioning defective 3 homolog isoform X1 [K04237]
  EGFR (131198824): epidermal growth factor receptor isoform X1 [K04361; EC 2.7.10.1]
  PDGFRA (131202829): platelet-derived growth factor receptor alpha [K04363; EC 2.7.10.1]
  TGFBR2 (131196803): TGF-beta receptor type-2 [K04388; EC 2.7.11.30]
  131203859: TGF-beta receptor type-2-like [K04388; EC 2.7.11.30]
  CDC42 (131187056): cell division control protein 42 homolog isoform X1 [K04393]
  ARRB2 (131197374): beta-arrestin [K04439]
  ARRB1 (131199592): beta-arrestin [K04439]
  SMAD2 (131192146): mothers against decapentaplegic homolog 2 [K04500]
  RHOA (131189979): transforming protein RhoA [K04513]
  131190059: transforming protein RhoA-like [K04513]
  CLTA (131189789): clathrin light chain A [K04644]
  CLTB (131189483): clathrin light chain B [K04645]
  CLTCL1 (131185680): clathrin heavy chain [K04646]
  CLTC (131188680): clathrin heavy chain [K04646]
  TGFBR1 (131196902): TGF-beta receptor type-1 [K04674; EC 2.7.11.30]
  SMURF1 (131185332): E3 ubiquitin-protein ligase SMURF1 [K04678; EC 2.3.2.26]
  SMURF2 (131192277): E3 ubiquitin-protein ligase SMURF2 [K04678; EC 2.3.2.26]
  ZFYVE16 (131191090): zinc finger FYVE domain-containing protein 16 isoform X1 [K04679]
  ZFYVE9 (131194215): zinc finger FYVE domain-containing protein 9 isoform X1 [K04679]
  STAM (131198720): signal transducing adaptor molecule [K04705]
  STAM2 (131202983): signal transducing adaptor molecule [K04705]
  CBL (131203704): E3 ubiquitin-protein ligase CBL isoform X1 [K04707; EC 2.3.2.27]
  CBLC (131204420): E3 ubiquitin-protein ligase CBL-C isoform X1 [K04707; EC 2.3.2.27]
  131201791: interleukin-15 receptor subunit alpha-like [K05068]
  IL2RB (131201632): interleukin-2 receptor subunit beta [K05069]
  IL2RG (131205123): cytokine receptor common subunit gamma isoform X1 [K05070]
  IGF1R (131184878): insulin-like growth factor 1 receptor [K05087; EC 2.7.10.1]
  FGFR2 (131200949): fibroblast growth factor receptor 2 isoform X1 [K05093; EC 2.7.10.1]
  FGFR3 (131200224): fibroblast growth factor receptor 3 isoform X1 [K05094; EC 2.7.10.1]
  FGFR4 (131192408): fibroblast growth factor receptor 4 isoform X1 [K05095; EC 2.7.10.1]
  ITCH (131194413): E3 ubiquitin-protein ligase Itchy homolog [K05632; EC 2.3.2.26]
  WWP1 (131195395): NEDD4-like E3 ubiquitin-protein ligase WWP1 isoform X1 [K05633; EC 2.3.2.26]
  SRC (131196195): proto-oncogene tyrosine-protein kinase Src [K05704; EC 2.7.10.2]
  GIT1 (131188603): G protein-coupled receptor kinase interactor 1 [K05737]
  ARPC5L (131186235): actin-related protein 2/3 complex subunit 5-like protein [K05754]
  ARPC5 (131195572): actin-related protein 2/3 complex subunit 5 isoform X1 [K05754]
  ARPC4 (131192423): actin-related protein 2/3 complex subunit 4 [K05755]
  ARPC3 (131185866): actin-related protein 2/3 complex subunit 3 isoform X1 [K05756]
  ARPC1A (131185180): actin-related protein 2/3 complex subunit 1A [K05757]
  ARPC1B (131185367): actin-related protein 2/3 complex subunit 1B [K05757]
  PRKCI (131201452): protein kinase C iota type [K06069; EC 2.7.11.13]
  PARD6A (131184352): partitioning defective 6 homolog alpha [K06093]
  PARD6B (131195573): partitioning defective 6 homolog beta [K06093]
  PARD6G (131195610): partitioning defective 6 homolog gamma isoform X1 [K06093]
  CAV1 (131202469): caveolin 1 [K06278]
  TFRC (131200710): transferrin receptor protein 1 [K06503]
  IGF2R (131190861): cation-independent mannose-6-phosphate receptor [K06564]
  MDM2 (131201822): E3 ubiquitin-protein ligase Mdm2 [K06643; EC 2.3.2.27]
  131189852: H-2 class I histocompatibility antigen, Q9 alpha chain-like isoform X1 [K06751]
  131189854: H-2 class I histocompatibility antigen, Q9 alpha chain-like isoform X1 [K06751]
  131189866: HLA class I histocompatibility antigen, B alpha chain-like [K06751]
  RAB35 (131185630): Ras-related protein Rab-35 [K07876]
  131196938: Ras-related protein Rab-35 [K07876]
  RAB4A (131189956): Ras-related protein Rab-4A [K07879]
  RAB5A (131198762): Ras-related protein Rab-5A [K07887]
  RAB5B (131189725): Ras-related protein Rab-5B [K07888]
  RAB5C (131197763): Ras-related protein Rab-5C [K07889]
  RAB31 (131194359): Ras-related protein Rab-22 [K07891]
  RAB22A (131195646): Ras-related protein Rab-22 [K07891]
  131190271: Ras-related protein Rab-7A [K07897; EC 3.6.5.2]
  RAB7A (131190790): Ras-related protein Rab-7A [K07897; EC 3.6.5.2]
  RAB8A (131188143): ras-related protein Rab-8A [K07901]
  RAB10 (131188977): Ras-related protein Rab-10 [K07903]
  RAB11A (131184714): Ras-related protein Rab-11A [K07904]
  131186492: Ras-related protein Rab-11A [K07904]
  RAB11B (131188435): Ras-related protein Rab-11B [K07905]
  ARF1 (131196754): ADP-ribosylation factor 1/2 [K07937]
  ARF3 (131191865): ADP-ribosylation factor 3 [K07938]
  ARF4 (131191139): ADP-ribosylation factor 4 [K07939]
  ARF6 (131188114): ADP-ribosylation factor 6 [K07941]
  131204507: ADP-ribosylation factor 6 [K07941]
  GRK6 (131191357): G protein-coupled receptor kinase 6 isoform X1 [K08291; EC 2.7.11.16]
  GRK5 (131200960): G protein-coupled receptor kinase 5 [K08291; EC 2.7.11.16]
  131203695: G protein-coupled receptor kinase 5-like isoform X1 [K08291; EC 2.7.11.16]
  DNAJC6 (131195797): DnaJ homolog subfamily C member 6 [K09526]
  131184528: protein PML-like isoform X1 [K10054; EC 2.3.2.-]
  PML (131184820): protein PML [K10054; EC 2.3.2.-]
  131184756: F-actin-capping protein subunit alpha [K10364]
  CAPZA2 (131202214): F-actin-capping protein subunit alpha [K10364]
  CAPZB (131187031): F-actin-capping protein subunit beta [K10365]
  KIF5A (131191176): kinesin family member 5 (plus-end-directed kinesin ATPase) [K10396; EC 5.6.1.3]
  131198271: kinesin family member 5 (plus-end-directed kinesin ATPase) [K10396; EC 5.6.1.3]
  KIF5C (131203175): kinesin family member 5 (plus-end-directed kinesin ATPase) [K10396; EC 5.6.1.3]
  SH3GL3 (131184471): endophilin-A [K11247]
  SH3GL1 (131188382): endophilin-A [K11247]
  SH3GL2 (131192007): endophilin-A [K11247]
  SH3GLB1 (131195899): endophilin-B1 [K11248]
  AP2A2 (131185238): AP-2 complex subunit alpha [K11824]
  AP2A1 (131196691): AP-2 complex subunit alpha [K11824]
  AP2B1 (131188849): AP-2 complex subunit beta-1 [K11825]
  AP2M1 (131200923): AP-2 complex subunit mu-1 [K11826]
  AP2S1 (131204734): AP-2 complex subunit sigma-1 [K11827]
  USP8 (131184487): ubiquitin carboxyl-terminal hydrolase 8 [K11839; EC 3.4.19.12]
  STAMBP (131203627): STAM-binding protein [K11866; EC 3.4.19.12]
  RNF41 (131190340): E3 ubiquitin-protein ligase NRDP1 isoform X1 [K11981; EC 2.3.2.27]
  HGS (131190975): hepatocyte growth factor-regulated tyrosine kinase substrate [K12182]
  TSG101 (131185658): ESCRT-I complex subunit TSG101 [K12183]
  VPS28 (131195992): ESCRT-I complex subunit VPS28 [K12184]
  VPS37C (131184191): ESCRT-I complex subunit VPS37 [K12185]
  VPS37B (131185551): ESCRT-I complex subunit VPS37 [K12185]
  VPS37D (131188761): ESCRT-I complex subunit VPS37 [K12185]
  VPS37A (131202761): ESCRT-I complex subunit VPS37 [K12185]
  MVB12B (131186165): ESCRT-I complex subunit MVB12 [K12186]
  MVB12A (131190189): ESCRT-I complex subunit MVB12 [K12186]
  SNF8 (131197177): ESCRT-II complex subunit VPS22 [K12188]
  VPS25 (131196904): ESCRT-II complex subunit VPS25 [K12189]
  VPS36 (131196741): ESCRT-II complex subunit VPS36 [K12190]
  CHMP2B (131199697): charged multivesicular body protein 2B [K12192]
  CHMP4B (131195659): charged multivesicular body protein 4A/B [K12194]
  CHMP4A (131196890): charged multivesicular body protein 4A/B [K12194]
  CHMP6 (131192416): charged multivesicular body protein 6 [K12195]
  VPS4A (131184366): vacuolar protein sorting-associated protein 4A [K12196]
  VPS4B (131195168): vacuolar protein sorting-associated protein 4B [K12196]
  CHMP1A (131184135): charged multivesicular body protein 1 [K12197]
  CHMP1B (131205135): charged multivesicular body protein 1 [K12197]
  CHMP5 (131197233): charged multivesicular body protein 5 [K12198]
  VTA1 (131191950): vacuolar protein sorting-associated protein VTA1 [K12199]
  PDCD6IP (131198977): programmed cell death 6-interacting protein [K12200]
  EHD2 (131204309): EH domain-containing protein 2 [K12469]
  SH3KBP1 (131199743): SH3 domain-containing kinase-binding protein 1 [K12470]
  EPN2 (131185183): epsin [K12471]
  EPN3 (131189504): epsin [K12471]
  EPN1 (131196554): epsin [K12471]
  EPS15L1 (131188150): epidermal growth factor receptor substrate 15 [K12472]
  EPS15 (131195798): epidermal growth factor receptor substrate 15 [K12472]
  LDLR (131190825): low-density lipoprotein receptor [K12473]
  DAB2 (131191805): disabled homolog 2 [K12475]
  EHD4 (131187599): EH domain-containing protein 4 [K12477]
  EEA1 (131201662): early endosome antigen 1 [K12478]
  VPS45 (131186759): vacuolar protein sorting-associated protein 45 [K12479]
  RABEP1 (131188815): Rab GTPase-binding effector protein 1 [K12480]
  RBSN (131191001): rabenosyn-5 [K12481]
  RUFY1 (131190180): RUN and FYVE domain-containing protein 1/2 [K12482]
  RUFY2 (131201472): RUN and FYVE domain-containing protein 1/2 [K12482]
  EHD1 (131186693): EH domain-containing protein 1 [K12483]
  RAB11FIP2 (131201246): Rab11 family-interacting protein 1/2/5 [K12484]
  RAB11FIP1 (131203790): Rab11 family-interacting protein 1/2/5 [K12484]
  RAB11FIP3 (131184967): Rab11 family-interacting protein 3/4 [K12485]
  RAB11FIP4 (131193172): Rab11 family-interacting protein 3/4 [K12485]
  SMAP1 (131194902): stromal membrane-associated protein [K12486]
  SMAP2 (131204459): stromal membrane-associated protein [K12486]
  GIT2 (131185649): G protein-coupled receptor kinase interactor 2 [K12487]
  131194522: Arf-GAP with SH3 domain, ANK repeat and PH domain-containing protein [K12488]
  ASAP2 (131195897): Arf-GAP with SH3 domain, ANK repeat and PH domain-containing protein [K12488]
  ASAP1 (131196070): Arf-GAP with SH3 domain, ANK repeat and PH domain-containing protein [K12488]
  ASAP3 (131204772): Arf-GAP with SH3 domain, ANK repeat and PH domain-containing protein [K12488]
  ACAP3 (131186921): Arf-GAP with coiled-coil, ANK repeat and PH domain-containing protein [K12489]
  ACAP1 (131197480): Arf-GAP with coiled-coil, ANK repeat and PH domain-containing protein [K12489]
  ACAP2 (131201353): Arf-GAP with coiled-coil, ANK repeat and PH domain-containing protein [K12489]
  AGAP3 (131196508): Arf-GAP with GTPase, ANK repeat and PH domain-containing protein 1/3/4/5/6/9/11 [K12491]
  ARFGAP1 (131193888): ADP-ribosylation factor GTPase-activating protein 1 [K12492]
  ARFGAP2 (131187475): ADP-ribosylation factor GTPase-activating protein 2/3 [K12493]
  ARFGAP3 (131202721): ADP-ribosylation factor GTPase-activating protein 2/3 [K12493]
  PSD3 (131191072): PH and SEC7 domain-containing protein [K12494]
  PSD2 (131194983): PH and SEC7 domain-containing protein [K12494]
  PSD (131200763): PH and SEC7 domain-containing protein [K12494]
  131203633: PH and SEC7 domain-containing protein [K12494]
  IQSEC1 (131190931): IQ motif and SEC7 domain-containing protein [K12495]
  IQSEC2 (131193392): IQ motif and SEC7 domain-containing protein [K12495]
  IQSEC3 (131201867): IQ motif and SEC7 domain-containing protein [K12495]
  AMPH (131196635): amphiphysin [K12562]
  BIN1 (131204454): amphiphysin [K12562]
  131193306: caveolin 2 [K12958]
  CAV2 (131202470): caveolin 2 [K12958]
  131192247: caveolin 3 [K12959]
  NEDD4L (131191883): E3 ubiquitin-protein ligase NEDD4-like isoform X1 [K13305; EC 2.3.2.26]
  131199487: folate receptor [K13649]
  PIP5KL1 (131186098): phosphatidylinositol 4-phosphate 5-kinase-like protein 1 [K13712; EC 2.7.1.68]
  CHMP7 (131203901): charged multivesicular body protein 7 [K15053]
  131186560: actin-related protein 2-like isoform X1 [K17260]
  ACTR2 (131197815): actin-related protein 2 isoform X1 [K17260]
  AGAP2 (131190780): Arf-GAP with GTPase, ANK repeat and PH domain-containing protein 2 [K17848]
  SNX1 (131184586): sorting nexin-1/2 [K17917]
  SNX2 (131192092): sorting nexin-1/2 [K17917]
  SNX12 (131183874): sorting nexin-3/12 [K17918]
  SNX3 (131193814): sorting nexin-3/12 [K17918]
  SNX4 (131204130): sorting nexin-4 [K17919]
  SNX6 (131187718): sorting nexin-5/6/32 [K17920]
  ARAP1 (131199249): Arf-GAP with Rho-GAP domain, ANK repeat and PH domain-containing protein 1 [K18439]
  ARAP2 (131202904): Arf-GAP with Rho-GAP domain, ANK repeat and PH domain-containing protein 2 [K18440]
  CYTH3 (131185241): cytohesin [K18441]
  CYTH1 (131193063): cytohesin [K18441]
  CYTH2 (131196912): cytohesin [K18441]
  CYTH4 (131202419): cytohesin [K18441]
  ARFGEF1 (131193897): brefeldin A-inhibited guanine nucleotide-exchange protein [K18442]
  ARFGEF2 (131194573): brefeldin A-inhibited guanine nucleotide-exchange protein [K18442]
  GBF1 (131201168): Golgi-specific brefeldin A-resistance guanine nucleotide exchange factor 1 [K18443]
  WASHC1 (131201868): WASH complex subunit 1 [K18461]
  131199550: WASH complex subunit 2 [K18462]
  WASHC3 (131202031): WASH complex subunit 3 [K18463]
  WASHC5 (131196375): WASH complex subunit 5 [K18464]
  WASHC4 (131201603): WASH complex subunit 4 [K18465]
  VPS26A (131201005): vacuolar protein sorting-associated protein 26A/B [K18466]
  VPS26B (131203615): vacuolar protein sorting-associated protein 26A/B [K18466]
  VPS29 (131185584): vacuolar protein sorting-associated protein 29 [K18467]
  VPS35 (131184215): vacuolar protein sorting-associated protein 35 [K18468]
  ACTR3B (131197687): actin-related protein 3B isoform X1 [K18584]
  ACTR3 (131203768): actin-related protein 3 isoform X1 [K18584]
  PRKCZ (131187079): protein kinase C zeta type isoform X1 [K18952; EC 2.7.11.13]
  SPART (131199747): spartin [K19366]
  SPG21 (131184657): maspardin [K19367]
  ZFYVE27 (131201066): protrudin [K19368]
  WIPF2 (131197319): WAS/WASL-interacting protein [K19475]
  WIPF1 (131201924): WAS/WASL-interacting protein [K19475]
  IST1 (131184415): vacuolar protein sorting-associated protein IST1 [K19476]
  SH3GLB2 (131186034): endophilin-B2 [K21269]
  CBLB (131199344): E3 ubiquitin-protein ligase CBL-B isoform X1 [K22517; EC 2.3.2.27]
  DNM2 (131190007): dynamin-2 isoform X1 [K23484; EC 3.6.5.5]
  SMAD3 (131184526): mothers against decapentaplegic homolog 3 [K23605]
  WASL (131201860): neural Wiskott-Aldrich syndrome protein [K23612]
  CHMP4C (131194900): charged multivesicular body protein 4c [K24782]
